One subsystem of EMBL GEMs Porphyrobacter dokdonensis DSW 74, a genome-scale metabolic model of Porphyrobacter dokdonensis DSW 74: 15 reactions and 17 genes.
The model file names no subsystems; reactions are grouped by the subsystem or pathway that their identifiers have in BiGG, VMH, KEGG or MetaCyc, so a group may be only a fragment of its pathway.

reaction | equation | compartment | EC | gene rule | PMID
Cytochrome oxidase bd (ubiquinol-8: 2 protons) (periplasm) | 2 H+ [cytosol] + 0.5 O2 [cytosol] + Ubiquinol-8 [cytosol] => H2O [cytosol] + Ubiquinone-8 [cytosol] + 2 H+ [periplasm] | several | - | WP_068861877.1 and WP_068861878.1 | -
Formate dehydrogenase (quinone-8: 2 protons) | Formate [cytosol] + 3 H+ [cytosol] + Ubiquinone-8 [cytosol] => CO2 [cytosol] + Ubiquinol-8 [cytosol] + 2 H+ [extracellular space] | several | 1.2.2.1 | WP_084440046.1 | -
Glycerol-3-phosphate dehydrogenase (ubiquinone-8) | Glycerol 3-phosphate + Ubiquinone-8 => Dihydroxyacetone phosphate + Ubiquinol-8 | cytosol | - | WP_068862819.1 | -
Glucose dehydrogenase (ubiquinone-8 as acceptor) (periplasm) | Ubiquinone-8 [cytosol] + D-Glucose [periplasm] + H2O [periplasm] => Ubiquinol-8 [cytosol] + D-Gluconate [periplasm] + H+ [periplasm] | several | - | WP_068862615.1 | -
L-Lactate dehydrogenase (ubiquinone) | L-Lactate + Ubiquinone-8 => Pyruvate + Ubiquinol-8 | cytosol | 1.1.2.3 | WP_068861880.1 or WP_068863163.1 | -
L-Lactate dehydrogenase (menaquinone) | L-Lactate + Menaquinone 8 => Menaquinol 8 + Pyruvate | cytosol | 1.1.2.3 | WP_068861880.1 or WP_068863163.1 | -
NADH dehydrogenase (menaquinone-8 & 0 protons) | H+ + Menaquinone 8 + Nicotinamide adenine dinucleotide - reduced => Menaquinol 8 + Nicotinamide adenine dinucleotide | cytosol | - | WP_068862767.1 | -
NADH dehydrogenase (ubiquinone-8 ) | H+ + Nicotinamide adenine dinucleotide - reduced + Ubiquinone-8 => Nicotinamide adenine dinucleotide + Ubiquinol-8 | cytosol | - | WP_068862330.1 or WP_068862767.1 | -
NADH dehydrogenase (demethylmenaquinone-8 & 0 protons) | 2-Demethylmenaquinone 8 + H+ + Nicotinamide adenine dinucleotide - reduced => 2-Demethylmenaquinol 8 + Nicotinamide adenine dinucleotide | cytosol | - | WP_068862767.1 | -
NADPH Quinone Reductase (Ubiquinone-8) | H+ + Nicotinamide adenine dinucleotide phosphate - reduced + Ubiquinone-8 => Nicotinamide adenine dinucleotide phosphate + Ubiquinol-8 | cytosol | - | WP_068865428.1 | -
NAD transhydrogenase | Nicotinamide adenine dinucleotide + Nicotinamide adenine dinucleotide phosphate - reduced => Nicotinamide adenine dinucleotide - reduced + Nicotinamide adenine dinucleotide phosphate | cytosol | 1.6.1.3 | WP_068862621.1 and WP_068862623.1 | -
QRr | H+ + Nicotinamide adenine dinucleotide phosphate - reduced + Ubiquinone => Nicotinamide adenine dinucleotide phosphate + Ubiquinol | cytosol | - | WP_068864789.1 | -
NAD(P) transhydrogenase | Nicotinamide adenine dinucleotide - reduced [cytosol] + Nicotinamide adenine dinucleotide phosphate [cytosol] + 2 H+ [extracellular space] => 2 H+ [cytosol] + Nicotinamide adenine dinucleotide [cytosol] + Nicotinamide adenine dinucleotide phosphate - reduced [cytosol] | several | 1.6.1.1 | WP_068862621.1 and WP_068862623.1 | -
NAD(P) transhydrogenase (periplasm) | Nicotinamide adenine dinucleotide - reduced [cytosol] + Nicotinamide adenine dinucleotide phosphate [cytosol] + 2 H+ [periplasm] => 2 H+ [cytosol] + Nicotinamide adenine dinucleotide [cytosol] + Nicotinamide adenine dinucleotide phosphate - reduced [cytosol] | several | 1.6.1.1 | WP_068862621.1 and WP_068862623.1 | -
Thioredoxin reductase (NADPH) | H+ + Nicotinamide adenine dinucleotide phosphate - reduced + Oxidized thioredoxin => Nicotinamide adenine dinucleotide phosphate + Reduced thioredoxin | cytosol | 1.8.1.9 | WP_068861906.1 or WP_068862083.1 or WP_068863052.1 or WP_068865128.1 or (WP_068862083.1 and WP_068863052.1) | -

Genes: WP_068861877.1, WP_068861878.1, WP_084440046.1, WP_068862819.1, WP_068862615.1, WP_068861880.1, WP_068863163.1, WP_068862767.1, WP_068862330.1, WP_068865428.1, WP_068862621.1, WP_068862623.1, WP_068864789.1, WP_068861906.1, WP_068862083.1, WP_068863052.1, WP_068865128.1

Subsystem: Oxidative Phosphorylation